UDP-alpha-D-glucuronate biosynthesis in Ureibacillus chungkukjangi

Class: Nucleotide-sugar biosynthesis. Proteins placed by automatic annotation (unreviewed entries).

Sub-pathway: UDP-alpha-D-glucuronate from UDP-alpha-D-glucose
Step 1 of 1: UDP-glucose 6-dehydrogenase (EC 1.1.1.22). Genes: BJ095_11211 (A0A318TQH7)
  UDP-alpha-D-glucose + 2 NAD(+) + H2O = UDP-alpha-D-glucuronate + 2 NADH + 3 H(+) [RHEA:23596]
